Organism: Methylotuvimicrobium alcaliphilum 20Z, genome GCF_000968535.2 (Gammaproteobacteria); 12 of 16 orthologous groups of one pathway present.

- RsmA, 16S rRNA A1518 and A1519 N6-dimethyltransferase RsmA/KsgA/DIM1 (COG0030; EC 2.1.1.182): MEALZ_RS05475 (WP_014147614.1, 262 aa)
- RsmB, 16S rRNA C967 or C1407 C5-methylase, RsmB/RsmF family (COG0144; EC 2.1.1.176): MEALZ_RS16780 (WP_014149848.1, 429 aa)
- RsmC, 16S rRNA G1207 or 23S rRNA G1835 methylase RsmC/RlmG (COG2813; EC 2.1.1.172;EC 2.1.1.174): MEALZ_RS08940 (WP_014148304.1, 378 aa)
- RsmD, 16S rRNA G966 N2-methylase RsmD (COG0742; EC 2.1.1.171): MEALZ_RS15325 (WP_046061630.1, 185 aa)
- RsmE, 16S rRNA U1498 N3-methylase RsmE (COG1385; EC 2.1.1.193): MEALZ_RS00490 (WP_014146618.1, 247 aa)
- RsmG, 16S rRNA G527 N7-methylase RsmG (COG0357; EC 2.1.1.170): MEALZ_RS01600 (WP_014146834.1, 209 aa)
- RmsH, 16S rRNA C1402 N4-methylase RsmH (COG0275; EC 2.1.1.199): MEALZ_RS09745 (WP_046061086.1, 190 aa), MEALZ_RS17695 (WP_014150022.1, 308 aa)
- RsmI, 16S rRNA C1402 (ribose-2'-O) methylase RsmI (COG0313; EC 2.1.1.198): MEALZ_RS17705 (WP_014150025.1, 286 aa)
- RimM, 16S rRNA maturation factor RimM (COG0806): MEALZ_RS03660 (WP_014147256.1, 168 aa)
- RsuA, 16S rRNA U516 or 23S rRNA U2605 pseudouridylate synthase RsuA (COG1187; EC 5.4.99.19): MEALZ_RS15585 (WP_014149618.1, 279 aa)
- YbeY, 16S rRNA maturation RNase YbeY (COG0319): MEALZ_RS04245 (WP_046060977.1, 153 aa)
- RlmE, 16S rRNA U1369 methylase RlmE/FtsJ (COG0293): MEALZ_RS08855 (WP_014148287.1, 205 aa)
Not found in this genome: IMP4 (COG2136), Nop10 (COG2260), Tsr3 (COG2042), GAR1 (COG3277)

Pathway or system: 16S rRNA modification.
